# Cornified envelope formation - Flavobacterium galactosidilyticum
KEGG pathway fgc04382
Organism: Flavobacterium galactosidilyticum (Prokaryotes > Bacteria > Bacteroidota > Flavobacterium)
The steps and any description are KEGG's general ones. This genome's genes are matched to them by orthology.
Class: Organismal Systems > Development and regeneration

Genes
LNP27_10625: SDR family oxidoreductase [K04708; EC 1.1.1.102]
hutH (LNP27_12935): (GenBank) histidine ammonia-lyase [K01745; EC 4.3.1.3]
